Organism: Paraburkholderia bryophila. Proteins placed by automatic annotation (unreviewed entries).

Sub-pathway: D-ribose 5-phosphate from D-ribulose 5-phosphate (non-oxidative stage)
Step 1 of 1: ribose-5-phosphate isomerase (EC 5.3.1.6). Genes: rpiA (GGD40_000975, A0A7Y9WER3)
  aldehydo-D-ribose 5-phosphate = D-ribulose 5-phosphate [RHEA:14657]

Sub-pathway: D-glyceraldehyde 3-phosphate and beta-D-fructose 6-phosphate from D-ribose 5-phosphate and D-xylulose 5-phosphate (non-oxidative stage)
Step 2 of 3: transaldolase (EC 2.2.1.2). Genes: tal (GGD40_001548, A0A7Z0B5K2)
  D-sedoheptulose 7-phosphate + D-glyceraldehyde 3-phosphate = D-erythrose 4-phosphate + beta-D-fructose 6-phosphate [RHEA:17053]

Sub-pathway: D-ribulose 5-phosphate from D-glucose 6-phosphate (oxidative stage)
Step 1 of 3: glucose-6-phosphate dehydrogenase (NADP(+)) (EC 1.1.1.49); glucose-6-phosphate dehydrogenase [NAD(P)(+)] (EC 1.1.1.363). Genes: zwf (GGD40_007070, A0A7Y9WAI8), zwf (GGD40_001682, A0A7Z0B6J3), zwf (GGD40_005737, A0A7Z0B902)
  D-glucose 6-phosphate + NADP(+) = 6-phospho-D-glucono-1,5-lactone + NADPH + H(+) [RHEA:15841]
Step 2 of 3: 6-phosphogluconolactonase (EC 3.1.1.31). Genes: pgl (GGD40_001683, A0A7Z0B5P5)
  6-phospho-D-glucono-1,5-lactone + H2O = 6-phospho-D-gluconate + H(+) [RHEA:12556]
Step 3 of 3: phosphogluconate dehydrogenase (NADP(+)-dependent, decarboxylating) (EC 1.1.1.44). Genes: GGD40_006612 (A0A7Y9W5H1)
  6-phospho-D-gluconate + NADP(+) = D-ribulose 5-phosphate + CO2 + NADPH [RHEA:10116]

Not placed at a step:
Other members. Genes: GGD40_007374 (A0A7Y9WAS8)

Pathway: pentose phosphate pathway (carbohydrate degradation) in Paraburkholderia bryophila.
